Fatty acid elongation in unclassified Clostridiales 5 (metagenomic species pangenome msp_0317)
Subsystem of Gut microbiome atlas model msp_0317, a genome-scale metabolic model of unclassified Clostridiales 5 (metagenomic species pangenome msp_0317). It holds 7 reactions.
The model file names no subsystems; reactions are grouped by the subsystem or pathway that their identifiers have in BiGG, VMH, KEGG or MetaCyc, so a group may be only a fragment of its pathway.

1. Acetyl-CoA:acetyl-CoA C-acetyltransferase (rxn00874), EC 2.3.1.9, 2.3.1.16
   CoA + 3-Oxohexanoyl-CoA -> Acetyl-CoA + Butyryl-CoA  (cytosol)

2. Octanoyl-CoA:acetyl-CoA C-acyltransferase (rxn02680), EC 2.3.1.16
   CoA + 3-Oxodecanoyl-CoA -> Acetyl-CoA + Octanoyl-CoA  (cytosol)

3. myristoyl-CoA:acetylCoA C-myristoyltransferase (rxn02804), EC 2.3.1.16, 2.3.1.155
   CoA + 3-Oxopalmitoyl-CoA -> Acetyl-CoA + Myristoyl-CoA  (cytosol)

4. Decanoyl-CoA:acetyl-CoA C-acyltransferase (rxn03243), EC 2.3.1.16
   CoA + 3-Oxododecanoyl-CoA -> Acetyl-CoA + Decanoyl-CoA  (cytosol)

5. Hexanoyl-CoA:acetyl-CoA C-acyltransferase (rxn03248), EC 2.3.1.16
   CoA + 3-Oxooctanoyl-CoA -> Acetyl-CoA + Hexanoyl-CoA  (cytosol)

6. (3R)-3-Hydroxyacyl-CoA:NADP+ oxidoreductase (rxn06038), EC 1.1.1.36
   NADPH + H+ + 3-Oxoacyl-CoA -> NADP + (R)-3-Hydroxyacyl-CoA  (cytosol)

7. Lauroyl-CoA:acetyl-CoA C-acyltransferase (rxn06510), EC 2.3.1.16
   CoA + 3-Oxotetradecanoyl-CoA -> Acetyl-CoA + Lauroyl-CoA  (cytosol)